Purine salvage in Homoserinibacter YIM 151385

Genome GCF_027912415.1 (Actinomycetota); 3 of 5 orthologous groups present.

- XapA, Purine nucleoside phosphorylase (COG0005; EC 2.4.2.1): OF852_RS07625 (WP_271118579.1, 277 aa)
  (1) a purine D-ribonucleoside + phosphate = a purine nucleobase + alpha-D-ribose 1-phosphate. (2) a purine 2'-deoxy-D-ribonucleoside + phosphate = a purine nucleobase + 2-deoxy-alpha-D-ribose 1-phosphate
- Apt, Adenine/guanine phosphoribosyltransferases (COG0503; EC 2.4.2.7): OF852_RS00285 (WP_271119820.1, 173 aa)
  AMP + diphosphate = 5-phospho-alpha-D-ribose 1-diphosphate + adenine
- HptA, Hypoxanthine-guanine phosphoribosyltransferase (COG0634; EC 2.4.2.8): OF852_RS11595 (WP_271119315.1, 183 aa)
  IMP + diphosphate = hypoxanthine + 5-phospho-alpha-D-ribose 1-diphosphate
Not found in this genome: DeoD (COG0813), Hpt1 (COG2236)
